Pathway: Starch and sucrose metabolism - Hymenobacter latericius
KEGG pathway hyq00500
Organism: Hymenobacter latericius (Prokaryotes > Bacteria > Bacteroidota > Hymenobacter)
The steps and any description are KEGG's general ones. This genome's genes are matched to them by orthology.
Only part of this genome's gene assignments is listed here.
Class: Metabolism > Carbohydrate metabolism

Glycogen degradation, glycogen => glucose-6P (module M00855, partly present)
1. Starch => D-Glucose 1-phosphate. Starch + Orthophosphate <=> Amylose + D-Glucose 1-phosphate (R02111, EC 2.4.1.1). Catalysed by glycogen phosphorylase: glgP (OIS50_14825).
2. D-Glucose 1-phosphate <=> D-Glucose 6-phosphate (R08639, EC 5.4.2.2). Catalysed by phosphoglucomutase: OIS50_02100.

Further reactions
ADP-glucose => Amylose. ADP-glucose + Amylose <=> ADP + Amylose (R02421, EC 2.4.1.21). Catalysed by starch synthase: OIS50_15355.
Amylose <=> Starch (R02110, EC 2.4.1.18). Catalysed by 1,4-alpha-glucan branching enzyme: OIS50_00860.
alpha,alpha-Trehalose => D-Glucose. alpha,alpha-Trehalose + H2O <=> 2 D-Glucose (R00010, EC 3.2.1.28). Catalysed by alpha,alpha-trehalase: treF (OIS50_13955).
UDP-glucose + D-Glucose 6-phosphate => alpha,alpha'-Trehalose 6-phosphate. UDP-glucose + alpha-D-Glucose 6-phosphate <=> UDP + alpha,alpha'-Trehalose 6-phosphate (R02737, EC 2.4.1.15). Catalysed by trehalose 6-phosphate synthase/phosphatase: OIS50_14245.
alpha,alpha'-Trehalose 6-phosphate => alpha,alpha-Trehalose. alpha,alpha'-Trehalose 6-phosphate + H2O <=> alpha,alpha-Trehalose + Orthophosphate (R02778, EC 3.1.3.12). Catalysed by trehalose 6-phosphate synthase/phosphatase: OIS50_14245.
Starch <=> Dextrin + Maltose (R02112, EC 3.2.1.1, 3.2.1.133). Catalysed by alpha-amylase: OIS50_00805, OIS50_02870, OIS50_06885; cyclomaltodextrinase / maltogenic alpha-amylase / neopullulanase: OIS50_14220.
Cyclomaltodextrin => Maltodextrin. Cyclomaltodextrin + H2O <=> Maltodextrin (R03122, EC 3.2.1.54). Catalysed by cyclomaltodextrinase / maltogenic alpha-amylase / neopullulanase: OIS50_14220.
Maltodextrin => Maltose. Maltodextrin + H2O <=> Maltose (R11262, EC 3.2.1.1, 3.2.1.133). Catalysed by alpha-amylase: OIS50_00805, OIS50_02870, OIS50_06885; cyclomaltodextrinase / maltogenic alpha-amylase / neopullulanase: OIS50_14220.
